LOC_Os02g47190 targets
Oryza sativa Japonica Group, PlantRegMap

Family: G2-like
Method: promoter motif matches that lie in conserved elements or pass the FunTFBS conservation filter

Targets with a functional binding site (FunTFBS) (37):
LOC_Os02g36310, LOC_Os09g11510, LOC_Os04g51150, LOC_Os02g10780, LOC_Os01g64130, LOC_Os01g22910, LOC_Os04g56950, LOC_Os12g04370, LOC_Os01g67180, LOC_Os10g22100, LOC_Os05g40550, LOC_Os01g67364, LOC_Os06g46250, LOC_Os02g53110, LOC_Os01g06980, LOC_Os03g40670, LOC_Os04g30630, LOC_Os04g35140, LOC_Os01g42000, LOC_Os01g60890, LOC_Os01g24820, LOC_Os03g40910, LOC_Os07g45720, LOC_Os09g02370, LOC_Os11g15490,
LOC_Os02g43594, LOC_Os02g29980, LOC_Os02g24710, LOC_Os11g11256, LOC_Os07g37720, LOC_Os05g39650, LOC_Os08g02280, LOC_Os05g46450, LOC_Os12g38750, LOC_Os04g56960, LOC_Os12g36540, LOC_Os01g16310

Targets with a motif in a conserved element (105):
LOC_Os01g02890, LOC_Os01g08420, LOC_Os01g08470, LOC_Os01g12490, LOC_Os01g33290, LOC_Os01g34790, LOC_Os01g46140, LOC_Os01g51550, LOC_Os01g58022, LOC_Os01g59040, LOC_Os01g64020, LOC_Os01g66250, LOC_Os01g72240, LOC_Os02g02210, LOC_Os02g02550, LOC_Os02g06660, LOC_Os02g07830, LOC_Os02g09359, LOC_Os02g14620, LOC_Os02g19350, LOC_Os02g21700, LOC_Os02g24632, LOC_Os02g33030, LOC_Os02g33550, LOC_Os02g50320,
LOC_Os02g52290, LOC_Os03g06020, LOC_Os03g07170, LOC_Os03g08700, LOC_Os03g10140, LOC_Os03g18200, LOC_Os03g36720, LOC_Os03g43470, LOC_Os03g46270, LOC_Os03g48471, LOC_Os03g53500, LOC_Os03g53510, LOC_Os03g59180, LOC_Os04g09920, LOC_Os04g13640, LOC_Os04g15760, LOC_Os04g15765, LOC_Os04g16874, LOC_Os04g17490, LOC_Os04g25570, LOC_Os04g37650, LOC_Os04g37920, LOC_Os04g40950, LOC_Os04g42570, LOC_Os04g48180,
LOC_Os04g50216, LOC_Os04g53560, LOC_Os05g35130, LOC_Os05g36980, LOC_Os05g39930, LOC_Os06g22550, LOC_Os06g27870, LOC_Os06g39748, LOC_Os06g40120, LOC_Os06g41190, LOC_Os06g46434, LOC_Os06g46436, LOC_Os07g15910, LOC_Os07g17470, LOC_Os07g22498, LOC_Os07g28930, LOC_Os07g48290, LOC_Os07g48430, LOC_Os08g16940, LOC_Os08g25900, LOC_Os08g26880, LOC_Os08g32000, LOC_Os08g34984, LOC_Os08g35620, LOC_Os08g37750,
LOC_Os09g06930, LOC_Os09g19510, LOC_Os09g27370, LOC_Os10g02480, LOC_Os10g21212, LOC_Os10g21274, LOC_Os10g21398, LOC_Os10g21406, LOC_Os10g33204, LOC_Os10g40130, LOC_Os11g05550, LOC_Os11g22590, LOC_Os11g27400, LOC_Os11g27990, LOC_Os11g34310, LOC_Os11g35350, LOC_Os11g35590, LOC_Os11g40870, LOC_Os11g42610, LOC_Os11g47432, LOC_Os11g47438, LOC_Os12g05890, LOC_Os12g09630, LOC_Os12g13030, LOC_Os12g19040,
LOC_Os12g19420, LOC_Os12g19510, LOC_Os12g23630, LOC_Os12g35950, LOC_Os12g38930
